FAD biosynthesis in Vespertiliibacter pulmonis

Class: Cofactor biosynthesis. Proteins placed by automatic annotation (unreviewed entries).

Sub-pathway: FAD from FMN
Step 1 of 1: FAD synthase (EC 2.7.7.2); riboflavin kinase (EC 2.7.1.26). Genes: EDC46_0866 (A0A3N4WN00)
  FMN + ATP + H(+) = FAD + diphosphate [RHEA:17237]
  riboflavin + ATP = FMN + ADP + H(+) [RHEA:14357]
